DUMP biosynthesis in Aureobasidium subglaciale EXF-2481

Class: Pyrimidine metabolism. Proteins placed by automatic annotation (unreviewed entries).

Sub-pathway: dUMP from dCTP (dUTP route)
Step 2 of 2: dUTP diphosphatase (EC 3.6.1.23). Genes: AUEXF2481DRAFT_54359 (A0A074YXU0)
  dUTP + H2O = dUMP + diphosphate + H(+) [RHEA:10248]
